MapMan bin: Protein translocation > mitochondrion > outer mitochondrion membrane TOM translocation system > regulatory component Tom7
Species: Zea mays
Database: MapMan bin assignment (MapMan store resource 537)
Identifier: 23.2.1.7
Parent bin: Protein translocation > mitochondrion > outer mitochondrion membrane TOM translocation system

Genes assigned to this bin (1):
- LOC100283851 (mitochondrial import receptor subunit TOM7-1)
